Murein Biosynthesis in Teredinibacter turnerae T7901
Subsystem of EMBL GEMs Teredinibacter turnerae T7901, a genome-scale metabolic model of Teredinibacter turnerae T7901. It holds 13 reactions and 7 genes.
The model file names no subsystems; reactions are grouped by the subsystem or pathway that their identifiers have in BiGG, VMH, KEGG or MetaCyc, so a group may be only a fragment of its pathway.

1. N-Acetylneuraminate pyruvate-lyase, EC 2.5.1.56
   N-Acetyl-D-mannosamine + H2O + Phosphoenolpyruvate -> N-Acetylneuraminate + Phosphate  (cytosol)
   Genes: WP_015818568.1

2. Murein D,D-carboxypeptidase (murein5p3p) (periplasm), EC 3.4.16.4
   H2O + Two linked disacharide pentapeptide and tripeptide murein units (uncrosslinked, middle of chain) -> D-Alanine + Two linked disacharide tetrapeptide and tripeptide murein units (uncrosslinked, middle of chain)  (periplasm)
   Genes: WP_015818372.1

3. Murein L,D-carboxypeptidase (murein4p3p) (periplasm), EC 3.4.17.13
   H2O + Two linked disacharide tetrapeptide and tripeptide murein units (uncrosslinked, middle of chain) -> D-Alanine + Two linked disacharide tripeptide murein units (uncrosslinked, middle of chain)  (periplasm)

4. Murein polymerizing transglycosylase
   2 Undecaprenyl-diphospho-N-acetylmuramoyl-(N-acetylglucosamine)-L-ala-D-glu-meso-2,6-diaminopimeloyl-D-ala-D-ala [cytosol] -> 2 H+ [cytosol] + 2 Undecaprenyl diphosphate [cytosol] + Two linked disacharide pentapeptide murein units (uncrosslinked, middle of chain) [periplasm]
   Genes: WP_015817190.1 or WP_015820468.1 or (WP_015817190.1 and WP_015817476.1) or (WP_015817476.1 and WP_015820468.1)

5. Murein crosslinking transpeptidase 1A:(A2pm->D-ala) (periplasm)
   Two linked disacharide pentapeptide murein units (uncrosslinked, middle of chain) -> D-Alanine + Two disacharide linked murein units, pentapeptide crosslinked tetrapeptide (A2pm->D-ala) (middle of chain)  (periplasm)
   Genes: WP_015816917.1 or WP_015817190.1 or WP_019602690.1

6. Murein D,D-carboxypeptidase (murein5px4p) (periplasm), EC 3.4.16.4
   H2O + Two disacharide linked murein units, pentapeptide crosslinked tetrapeptide (A2pm->D-ala) (middle of chain) -> D-Alanine + Two disacharide linked murein units, tetrapeptide corsslinked tetrapeptide (A2pm->D-ala) (middle of chain)  (periplasm)
   Genes: WP_015818372.1

7. Murein crosslinking transpeptidase 1B:(A2pm->A2pm) (periplasm)
   Two linked disacharide pentapeptide murein units (uncrosslinked, middle of chain) -> D-Alanyl-D-alanine + Two disacharide linked murein units, pentapeptide corsslinked tripeptide (A2pm->A2pm) (middle of chain)  (periplasm)
   Genes: WP_015817190.1

8. Murein D,D-carboxypeptidase (murein5p5p) (periplasm), EC 3.4.16.4
   H2O + Two linked disacharide pentapeptide murein units (uncrosslinked, middle of chain) -> D-Alanine + Two linked disacharide pentapeptide and tetrapeptide murein units (uncrosslinked, middle of chain)  (periplasm)
   Genes: WP_015818372.1

9. Murein D,D-carboxypeptidase (murein5p4p) (periplasm), EC 3.4.16.4
   H2O + Two linked disacharide pentapeptide and tetrapeptide murein units (uncrosslinked, middle of chain) -> D-Alanine + Two linked disacharide tetrapeptide murein units (uncrosslinked, middle of chain)  (periplasm)
   Genes: WP_015818372.1

10. Murein L,D-carboxypeptidase (murein4p4p) (periplasm), EC 3.4.17.13
   H2O + Two linked disacharide tetrapeptide murein units (uncrosslinked, middle of chain) -> D-Alanine + Two linked disacharide tetrapeptide and tripeptide murein units (uncrosslinked, middle of chain)  (periplasm)

11. Murein polymerizing transglycosylase 2 (three linked units)
   Undecaprenyl-diphospho-N-acetylmuramoyl-(N-acetylglucosamine)-L-ala-D-glu-meso-2,6-diaminopimeloyl-D-ala-D-ala [cytosol] + Two linked disacharide pentapeptide murein units (uncrosslinked, middle of chain) [periplasm] -> H+ [cytosol] + Undecaprenyl diphosphate [cytosol] + Three linked disacharide pentapeptide murein units (uncrosslinked, middle of chain) [periplasm]
   Genes: WP_015817190.1 or WP_015820468.1 or (WP_015817190.1 and WP_015817476.1) or (WP_015817476.1 and WP_015820468.1)

12. Murein crosslinking transpeptidase 1A:(A2pm->D-ala) (periplasm)
   Three linked disacharide pentapeptide murein units (uncrosslinked, middle of chain) -> 2 D-Alanine + Three disacharide linked murein units (pentapeptide crosslinked tetrapeptide (A2pm->D-ala) tetrapeptide corsslinked tetrapeptide (A2pm->D-ala)) (middle of chain)  (periplasm)
   Genes: WP_015816917.1 or WP_015817190.1 or WP_019602690.1

13. Murein D,D-carboxypeptidase (murein5px4px4p) (periplasm), EC 3.4.16.4
   H2O + Three disacharide linked murein units (pentapeptide crosslinked tetrapeptide (A2pm->D-ala) tetrapeptide corsslinked tetrapeptide (A2pm->D-ala)) (middle of chain) -> D-Alanine + Three disacharide linked murein units (tetrapeptide crosslinked tetrapeptide (A2pm->D-ala) & tetrapeptide corsslinked tetrapeptide (A2pm->D-ala)) (middle of chain)  (periplasm)
   Genes: WP_015818372.1

Genes: WP_015818568.1, WP_015816917.1, WP_015817190.1, WP_019602690.1, WP_015818372.1, WP_015820468.1, WP_015817476.1